Lipopolysaccharide biosynthesis in Rugamonas brunnea

Class: Bacterial outer membrane biogenesis. Proteins placed by automatic annotation (unreviewed entries).

Member: 3-deoxy-8-phosphooctulonate synthase (EC 2.5.1.55). Genes: kdsA (H3H37_21640, A0A7W2EW43)
  D-arabinose 5-phosphate + phosphoenolpyruvate + H2O = 3-deoxy-alpha-D-manno-2-octulosonate-8-phosphate + phosphate [RHEA:14053]
